(R)-pantothenate biosynthesis in Actinomadura pelletieri DSM 43383

Class: Cofactor biosynthesis. Proteins placed by automatic annotation (unreviewed entries).

Sub-pathway: (R)-pantoate from 3-methyl-2-oxobutanoate
Step 1 of 2: 3-methyl-2-oxobutanoate hydroxymethyltransferase (EC 2.1.2.11). Genes: panB (BZB76_3259, A0A495QP28)
  (6R)-5,10-methylene-5,6,7,8-tetrahydrofolate + 3-methyl-2-oxobutanoate + H2O = 2-dehydropantoate + (6S)-5,6,7,8-tetrahydrofolate [RHEA:11824]

Sub-pathway: beta-alanine from L-aspartate
Step 1 of 1: aspartate 1-decarboxylase (EC 4.1.1.11). Genes: panD (BZB76_5237, A0A495QG13)
  L-aspartate + H(+) = beta-alanine + CO2 [RHEA:19497]

Sub-pathway: (R)-pantothenate from (R)-pantoate and beta-alanine
Step 1 of 1: pantoate--beta-alanine ligase (AMP-forming) (EC 6.3.2.1). Genes: panC (BZB76_5236, A0A495QFQ8)
  (R)-pantoate + beta-alanine + ATP = (R)-pantothenate + AMP + diphosphate + H(+) [RHEA:10912]
